Carbohydrate-active enzymes of one genome, by CAZy family (locus or protein name [GenBank protein]).
Glycoside Hydrolases (GH) in 34 proteins; GlycosylTransferases (GT) in 41 proteins; Carbohydrate Esterases (CE) in 6 proteins; Carbohydrate-Binding Modules (CBM) in 5 proteins

GH3
  RPC_1611 [ABD87173.1]
  RPC_2510 [ABD88061.1]
GH10
  RPC_0668 [ABD86240.1]
GH13
  RPC_3678 [ABD89213.1]
  RPC_3679 [ABD89214.1]
  RPC_3682 [ABD89217.1]
  RPC_4891 [ABD90413.1]
GH15
  RPC_3676 [ABD89211.1]
GH17
  RPC_2602 [ABD88152.1]
GH17+GT2
  RPC_2600 [ABD88150.1]
GH19
  RPC_1828 [ABD87387.1]
GH23
  RPC_2890 [ABD88438.1]
  RPC_2909 [ABD88457.1]
  RPC_2995 [ABD88540.1]
  RPC_3321 [ABD88863.1]
  RPC_3554 [ABD89093.1]
  RPC_3905 [ABD89431.1]
  RPC_3111 [ABD88653.1]
GH50
  RPC_4624 [ABD90146.1]
GH77
  RPC_3677 [ABD89212.1]
  RPC_3778 (fragment) [ABD89313.1]
GH102
  RPC_0300 [ABD85875.1]
GH103
  RPC_0775 [ABD86346.1]
  RPC_0984 [ABD86554.1]
  RPC_1375 [ABD86937.1]
  RPC_2140 [ABD87694.1]
  RPC_2811 [ABD88359.1]
GH176
  RPC_3211 [ABD88753.1]
GHnc
  RPC_1110 [ABD86674.1]
GT2
  RPC_0670 [ABD86242.1]
  RPC_0671 [ABD86243.1]
  RPC_1645 [ABD87207.1]
  RPC_2546 [ABD88096.1]
  RPC_4183 [ABD89708.1]
  RPC_4212 [ABD89736.1]
  RPC_4238 [ABD89762.1]
  RPC_4719 [ABD90241.1]
GT4
  RPC_0134 [ABD85709.1]
  RPC_1342 [ABD86904.1]
  RPC_1446 [ABD87008.1]
  RPC_2683 [ABD88232.1]
  RPC_3209 [ABD88751.1]
  RPC_3302 [ABD88844.1]
  RPC_4195 [ABD89719.1]
  RPC_4197 [ABD89721.1]
  RPC_4199 [ABD89723.1]
  RPC_4200 [ABD89724.1]
  RPC_4204 [ABD89728.1]
  RPC_4206 [ABD89730.1]
  RPC_0135 [ABD85710.1]
  RPC_4185 [ABD89709.1]
GT5
  RPC_0612 [ABD86185.1]
GT9
  RPC_1428 [ABD86990.1]
  RPC_1430 [ABD86992.1]
  RPC_4888 [ABD90410.1]
GT15
  RPC_0129 [ABD85704.1]
GT19
  RPC_2449 [ABD88000.1]
GT20
  RPC_1943 [ABD87500.1]
  RPC_4523 [ABD90045.1]
GT26
  RPC_0675 [ABD86247.1]
GT28
  RPC_3306 [ABD88848.1]
GT30
  RPC_4705 [ABD90227.1]
GT35
  RPC_4861 [ABD90383.1]
GT51
  RPC_0453 [ABD86028.1]
  RPC_0498 [ABD86073.1]
  RPC_1787 [ABD87346.1]
  RPC_2543 [ABD88093.1]
  RPC_2852 [ABD88400.1]
GTnc
  RPC_4363 [ABD89886.1]
CE1
  RPC_0371 [ABD85946.1]
CE4
  RPC_0425 [ABD86000.1]
  RPC_2343 [ABD87896.1]
  RPC_3341 [ABD88883.1]
  RPC_3342 [ABD88884.1]
CE11
  RPC_3297 [ABD88839.1]
CBM48+GH13
  RPC_1226 [ABD86789.1]
  RPC_1227 [ABD86790.1]
  RPC_3626 [ABD89161.1]
  RPC_3680 [ABD89215.1]
  RPC_3681 [ABD89216.1]

This is Rhodopseudomonas palustris BisB18.